Fatty acid beta-oxidation in Samsonia erythrinae

Class: Lipid metabolism. Proteins placed by automatic annotation (unreviewed entries).

Member: enoyl-CoA hydratase (EC 4.2.1.17); 3-hydroxyacyl-CoA dehydrogenase (EC 1.1.1.35); 3-hydroxybutyryl-CoA epimerase (EC 5.1.2.3). Genes: fadJ (EDC54_103305, A0A4R3VPA0)
  a (3S)-3-hydroxyacyl-CoA = a (2E)-enoyl-CoA + H2O [RHEA:16105]
  a (3S)-3-hydroxyacyl-CoA + NAD(+) = a 3-oxoacyl-CoA + NADH + H(+) [RHEA:22432]
  a 4-saturated-(3S)-3-hydroxyacyl-CoA = a (3E)-enoyl-CoA + H2O [RHEA:20724]
  (3S)-3-hydroxybutanoyl-CoA = (3R)-3-hydroxybutanoyl-CoA [RHEA:21760]
Member: long-chain-acyl-CoA dehydrogenase (EC 1.3.8.8); medium-chain acyl-CoA dehydrogenase (EC 1.3.8.7). Genes: EDC54_11522 (A0A4R3VGZ1)
  a long-chain 2,3-saturated fatty acyl-CoA + oxidized [electron-transfer flavoprotein] + H(+) = a long-chain (2E)-enoyl-CoA + reduced [electron-transfer flavoprotein] [RHEA:17721]
  a medium-chain 2,3-saturated fatty acyl-CoA + oxidized [electron-transfer flavoprotein] + H(+) = a medium-chain (2E)-enoyl-CoA + reduced [electron-transfer flavoprotein] [RHEA:14477]
Member: acetyl-CoA C-acyltransferase (EC 2.3.1.16). Genes: fadA (EDC54_11651, A0A4R3VFP4), fadI (EDC54_103306, A0A4R3VQS7)
  an acyl-CoA + acetyl-CoA = a 3-oxoacyl-CoA + CoA [RHEA:21564]
Member: 3-hydroxyacyl-CoA dehydrogenase (EC 1.1.1.35). Genes: EDC54_11652 (A0A4R3VHZ1)
  a (3S)-3-hydroxyacyl-CoA + NAD(+) = a 3-oxoacyl-CoA + NADH + H(+) [RHEA:22432]
